Predicted complex BTN1A1-HERPUD1-LY6G6D-RNF139
Organism: Homo sapiens
Complex Portal accession: CPX-18132

Components:
- LY6G6D (Lymphocyte antigen 6 complex locus protein G6d, UniProt O95868)
- BTN1A1 (Butyrophilin subfamily 1 member A1, UniProt Q13410)
- HERPUD1 (Homocysteine-responsive endoplasmic reticulum-resident ubiquitin-like domain member 1 protein, UniProt Q15011)
- RNF139 (E3 ubiquitin-protein ligase RNF139, UniProt Q8WU17)

hu.MAP: huMAP3_08524.1
Evidence: machine learning method evidence used in automatic assertion (ECO:0008004)